A KEGG organism pathway
Organism: Staphylococcus edaphicus (Prokaryotes > Bacteria > Bacilli > Staphylococcus)
Derived from the reference map by orthology, which does not show that the pathway is active here.

[Reactions]
  L-Tyrosine <=> 3-(4-Hydroxyphenyl)pyruvate. L-Tyrosine + 2-Oxoglutarate <=> 3-(4-Hydroxyphenyl)pyruvate + L-Glutamate (R00734, EC 2.6.1.9). Catalysed by histidinol-phosphate aminotransferase: MNY58_02320, hisC (MNY58_10800).
  Prephenate => 3-(4-Hydroxyphenyl)pyruvate. Prephenate + NAD+ <=> 3-(4-Hydroxyphenyl)pyruvate + CO2 + NADH + H+ (R01728, EC 1.3.1.12). Catalysed by prephenate dehydrogenase: MNY58_07720.

The pathway described above: Novobiocin biosynthesis - Staphylococcus edaphicus
KEGG pathway seda00401
Class: Metabolism > Biosynthesis of other secondary metabolites
